A KEGG organism pathway
Organism: Tyto alba (Barn owl) (Eukaryotes > Animals > Birds > Strigiformes)
Genes are placed on KEGG's reference pathway by orthology. The organism may not use every step.

## Interactions and regulation (reference wiring, genes placed by orthology)
- SORBS1 binds FLOT2/FLOT1.
- RAPGEF1 binds CBL/CBLB.
- RAPGEF1 activates RHOQ.
- CRK/CRKL activates RHOQ.
- EXOC7 binds RHOQ.
- SOCS1 group (SOCS1, SOCS2, SOCS3, SOCS4) inhibits 104364445 [INSR]/116965112 [INSR] by dephosphorylation.
- 104364445 [INSR]/116965112 [INSR] activates SH2B2, CBL/CBLB, SHC1 group (SHC1, SHC2, SHC3, SHC4) and IRS1/IRS4/IRS2 by phosphorylation.
- SH2B2 activates and inhibits CBL/CBLB.
- IRS1/IRS4/IRS2 activates GRB2 and PIK3CD group (PIK3CD, PIK3CB, PIK3CA, PIK3R1, PIK3R2, 104366887 [PIK3R1_2_3]).
- PIK3CD group activates PRKCZ/PRKCI, PDPK1 and the complex of RPTOR + MTOR via Phosphatidylinositol-3,4,5-trisphosphate.
- PRKCZ/PRKCI acts indirectly on SREBF1.
- SREBF1 indirectly activates ACACA/ACACB, FASN and HK3 group (HK3, HKDC1, HK1, GCK, 104368811 [HK]).
- PDPK1 activates AKT2/AKT3/AKT1 and RPS6KB1/RPS6KB2 by phosphorylation.
- PDPK1 activates PRKCZ/PRKCI by phosphorylation.
- AKT2/AKT3/AKT1 activates PDE3B and the complex of RPTOR + MTOR by phosphorylation.
- AKT2/AKT3/AKT1 inhibits FOXO1, GSK3B and TSC2 by phosphorylation.
- AKT2/AKT3/AKT1 acts indirectly on PPP1CC group (PPP1CC, PPP1CB, PPP1CA, PPP1R3B, PPP1R3D, PPP1R3C, PPP1R3A, 122153905 [PPP1R3]).
- GSK3B inhibits GYS2 by phosphorylation.
- GYS2 activates Starch.
- FOXO1 dissociates from PPARGC1A.
- FOXO1 induces expression of G6PC1/G6PC2/122152839 [G6PC], FBP1/104367487 [FBP] and PCK1.
- PPP1CC group inhibits PHKG1 group (PHKG1, CALML4, CALM1, CALM2, CALM3, PHKA2, PHKB, 116960114 [CALM], 104356889 [PHKA_B]) by dephosphorylation.
- PPP1CC group activates GYS2 by dephosphorylation.
- PHKG1 group activates PYGB/PYGL by phosphorylation.
- PYGB/PYGL inhibits Starch.
- PDE3B inhibits 3',5'-Cyclic AMP.
- 3',5'-Cyclic AMP activates PRKACB group (PRKACB, PRKAR2A, PRKAR1A, PRKAR1B, PRKAR2B).
- The complex of RPTOR + MTOR activates RPS6KB1/RPS6KB2 by phosphorylation.
- The complex of RPTOR + MTOR inhibits EIF4EBP1 by phosphorylation.
- EIF4EBP1 inhibits EIF4E1B/EIF4E2/EIF4E.
- RPS6KB1/RPS6KB2 activates RPS6.
- GRB2 activates SOS2/SOS1.
- SOS2/SOS1 activates HRAS/KRAS/NRAS.
- HRAS/KRAS/NRAS activates BRAF/RAF1.
- BRAF/RAF1 activates MAP2K1/MAP2K2 by phosphorylation.
- MAP2K1/MAP2K2 activates MAPK1 by phosphorylation.
- MAPK1 activates MKNK1/MKNK2 by phosphorylation.
- MKNK1/MKNK2 activates EIF4E1B/EIF4E2/EIF4E by phosphorylation.
- SHC1 group activates GRB2.
- PTPN1 inhibits 104364445 [INSR]/116965112 [INSR] and IRS1/IRS4/IRS2 by dephosphorylation.
- INPPL1/116963799 [SHIP2] inhibits Phosphatidylinositol-3,4,5-trisphosphate.
- INPP5A inhibits Phosphatidylinositol-3,4,5-trisphosphate.
- PRKAA2 group (PRKAA2, PRKAA1, PRKAB1, PRKAB2, PRKAG2, PRKAG3, PRKAG1) inhibits ACACA/ACACB by phosphorylation.
- INS activates 104364445 [INSR]/116965112 [INSR].
- MAPK9/MAPK10/MAPK8 inhibits IRS1/IRS4/IRS2 by phosphorylation.
- IKBKB inhibits IRS1/IRS4/IRS2 by phosphorylation.
- PTPRF inhibits 104364445 [INSR]/116965112 [INSR] and IRS1/IRS4/IRS2 by dephosphorylation.
- PTPRF acts indirectly on SHC1 group.
- The complex of TSC2 + TSC1 inhibits RHEB.
- RHEB activates the complex of RPTOR + MTOR.

## Genes
- INS (104368806): LOW QUALITY PROTEIN: insulin [K04526]
- 104364445: insulin receptor [K04527; EC 2.7.10.1]
- 116965112: LOW QUALITY PROTEIN: insulin receptor-like [K04527; EC 2.7.10.1]
- IRS1 (116964778): insulin receptor substrate 1 [K16172]
- IRS4 (104369142): insulin receptor substrate 4 [K07187]
- IRS2 (116962659): insulin receptor substrate 2 isoform X1 [K07187]
- PIK3R1 (104363088): phosphatidylinositol 3-kinase regulatory subunit alpha isoform X2 [K02649]
- PIK3R2 (104365196): phosphatidylinositol 3-kinase regulatory subunit beta isoform X1 [K02649]
- 104366887: phosphatidylinositol 3-kinase regulatory subunit gamma isoform X2 [K02649]
- PIK3CD (104363242): phosphatidylinositol 4,5-bisphosphate 3-kinase catalytic subunit delta isoform isoform X1 [K00922; EC 2.7.1.153]
- PIK3CB (104365341): phosphatidylinositol 4,5-bisphosphate 3-kinase catalytic subunit beta isoform isoform X1 [K00922; EC 2.7.1.153]
- PIK3CA (104366230): phosphatidylinositol 4,5-bisphosphate 3-kinase catalytic subunit alpha isoform [K00922; EC 2.7.1.153]
- PDPK1 (104358545): 3-phosphoinositide-dependent protein kinase 1 isoform X3 [K06276; EC 2.7.11.1]
- AKT2 (104357493): RAC-beta serine/threonine-protein kinase isoform X1 [K04456; EC 2.7.11.1]
- AKT3 (104361022): RAC-gamma serine/threonine-protein kinase isoform X1 [K04456; EC 2.7.11.1]
- AKT1 (104367009): RAC-alpha serine/threonine-protein kinase [K04456; EC 2.7.11.1]
- GSK3B (104369576): glycogen synthase kinase-3 beta isoform X1 [K03083; EC 2.7.11.26]
- GYS2 (104363267): glycogen [starch] synthase, liver [K00693; EC 2.4.1.11]
- PPP1CC (104359497): serine/threonine-protein phosphatase PP1-gamma catalytic subunit [K06269; EC 3.1.3.16]
- PPP1CB (104360335): serine/threonine-protein phosphatase PP1-beta catalytic subunit [K06269; EC 3.1.3.16]
- PPP1CA (104363002): serine/threonine-protein phosphatase PP1-alpha catalytic subunit [K06269; EC 3.1.3.16]
- PPP1R3B (104356520): protein phosphatase 1 regulatory subunit 3B [K07189]
- PPP1R3D (104364575): protein phosphatase 1 regulatory subunit 3D [K07189]
- PPP1R3C (104368022): protein phosphatase 1 regulatory subunit 3C [K07189]
- PPP1R3A (104368646): protein phosphatase 1 regulatory subunit 3A [K07189]
- 122153905: protein phosphatase 1 regulatory subunit 3E-like [K07189]
- PHKG1 (104359193): phosphorylase b kinase gamma catalytic chain, skeletal muscle/heart isoform [K00871; EC 2.7.11.19]
- 104356889: phosphorylase b kinase regulatory subunit alpha, skeletal muscle isoform isoform X1 [K07190]
- PHKA2 (104362558): phosphorylase b kinase regulatory subunit alpha, liver isoform [K07190]
- PHKB (104365876): phosphorylase b kinase regulatory subunit beta isoform X6 [K07190]
- CALML4 (104355509): calmodulin-like protein 4 [K02183]
- CALM1 (104358913): calmodulin-1 [K02183]
- CALM2 (104359068): calmodulin-2 [K02183]
- 116960114: calmodulin, striated muscle [K02183]
- CALM3 (116965963): calmodulin-3 isoform X1 [K02183]
- PYGB (104363713): glycogen phosphorylase, brain form [K00688; EC 2.4.1.1]
- PYGL (116962166): glycogen phosphorylase, liver form [K00688; EC 2.4.1.1]
- PDE3B (104361522): cGMP-inhibited 3',5'-cyclic phosphodiesterase B [K13296; EC 3.1.4.17]
- PRKACB (104356299): cAMP-dependent protein kinase catalytic subunit beta isoform X1 [K04345; EC 2.7.11.11]
- PRKAR2A (104355986): cAMP-dependent protein kinase type II-alpha regulatory subunit [K04739]
- PRKAR1A (104360619): cAMP-dependent protein kinase type I-alpha regulatory subunit [K04739]
- PRKAR1B (104362042): cAMP-dependent protein kinase type I-beta regulatory subunit [K04739]
- PRKAR2B (104365375): cAMP-dependent protein kinase type II-beta regulatory subunit [K04739]
- PRKCZ (104358148): protein kinase C zeta type isoform X1 [K18952; EC 2.7.11.13]
- PRKCI (104360046): protein kinase C iota type [K06069; EC 2.7.11.13]
- FLOT2 (104361278): flotillin-2 isoform X3 [K07192]
- FLOT1 (116963337): flotillin-1 isoform X1 [K07192]
- SH2B2 (116964431): SH2B adapter protein 2 isoform X1 [K07193]
- SORBS1 (104362213): sorbin and SH3 domain-containing protein 1 isoform X15 [K06086]
- CBL (104368409): E3 ubiquitin-protein ligase CBL [K04707; EC 2.3.2.27]
- CBLB (104361189): E3 ubiquitin-protein ligase CBL-B isoform X1 [K22517; EC 2.3.2.27]
- CRK (104356823): adapter molecule crk isoform X1 [K04438]
- CRKL (104359857): crk-like protein [K04438]
- RAPGEF1 (104363194): rap guanine nucleotide exchange factor 1 isoform X1 [K06277]
- RHOQ (122153170): rho-related GTP-binding protein RhoQ isoform X1 [K07194]
- EXOC7 (104368918): exocyst complex component 7 isoform X1 [K07195]
- SREBF1 (116959941): LOW QUALITY PROTEIN: sterol regulatory element-binding protein 1 [K07197]
- ACACA (104367527): acetyl-CoA carboxylase 1 isoform X1 [K11262; EC 6.4.1.2, 6.3.4.14, 2.1.3.15]
- ACACB (104361116): acetyl-CoA carboxylase 2 [K01946; EC 6.4.1.2, 6.3.4.14, 2.1.3.15]
- FASN (104367309): fatty acid synthase [K00665; EC 2.3.1.85]
- HK3 (104357108): hexokinase-3 [K00844; EC 2.7.1.1]
- HKDC1 (104360392): hexokinase HKDC1 isoform X1 [K00844; EC 2.7.1.1]
- HK1 (104365546): hexokinase-1 isoform X1 [K00844; EC 2.7.1.1]
- 104368811: hexokinase-2 [K00844; EC 2.7.1.1]
- GCK (104368397): hexokinase-4 isoform X1 [K12407; EC 2.7.1.2]
- PRKAA2 (104359499): 5'-AMP-activated protein kinase catalytic subunit alpha-2 isoform X1 [K07198; EC 2.7.11.31]
- PRKAA1 (104366378): 5'-AMP-activated protein kinase catalytic subunit alpha-1 [K07198; EC 2.7.11.31]
- PRKAB1 (104363378): 5'-AMP-activated protein kinase subunit beta-1 [K07199]
- PRKAB2 (104368595): 5'-AMP-activated protein kinase subunit beta-2 isoform X1 [K07199]
- PRKAG2 (104357945): 5'-AMP-activated protein kinase subunit gamma-2 isoform X1 [K07200]
- PRKAG3 (104365954): 5'-AMP-activated protein kinase subunit gamma-3 [K07200]
- PRKAG1 (116962514): 5'-AMP-activated protein kinase subunit gamma-1 isoform X1 [K07200]
- FOXO1 (104362420): forkhead box protein O1 [K07201]
- PPARGC1A (104364979): peroxisome proliferator-activated receptor gamma coactivator 1-alpha isoform X1 [K07202]
- G6PC1 (104365234): glucose-6-phosphatase catalytic subunit 1 [K01084; EC 3.1.3.9]
- G6PC2 (104366573): glucose-6-phosphatase 2 isoform X1 [K01084; EC 3.1.3.9]
- 122152839: glucose-6-phosphatase catalytic subunit 1-like [K01084; EC 3.1.3.9]
- FBP1 (104364511): fructose-1,6-bisphosphatase 1 [K03841; EC 3.1.3.11]
- 104367487: fructose-1,6-bisphosphatase isozyme 2 isoform X1 [K03841; EC 3.1.3.11]
- PCK1 (104357874): phosphoenolpyruvate carboxykinase, cytosolic [GTP] [K01596; EC 4.1.1.32]
- MTOR (104368612): serine/threonine-protein kinase mTOR isoform X1 [K07203; EC 2.7.11.1]
- RPTOR (104358380): regulatory-associated protein of mTOR isoform X1 [K07204]
- RPS6KB1 (104355936): ribosomal protein S6 kinase beta-1 [K04688; EC 2.7.11.1]
- RPS6KB2 (116962731): ribosomal protein S6 kinase beta-2 isoform X1 [K04688; EC 2.7.11.1]
- RPS6 (104355919): 40S ribosomal protein S6 [K02991]
- EIF4EBP1 (104366571): eukaryotic translation initiation factor 4E-binding protein 1 [K07205]
- EIF4E1B (104356120): eukaryotic translation initiation factor 4E type 1B isoform X1 [K03259]
- EIF4E2 (104364492): eukaryotic translation initiation factor 4E type 2 isoform X1 [K03259]
- EIF4E (104366051): eukaryotic translation initiation factor 4E [K03259]
- TSC1 (104366662): hamartin isoform X1 [K07206]
- TSC2 (104357357): tuberin isoform X2 [K07207]
- RHEB (104359112): GTP-binding protein Rheb isoform X1 [K07208]
- SHC1 (104368486): SHC-transforming protein 1 isoform X1 [K06279]
- SHC2 (116961635): SHC-transforming protein 2 isoform X1 [K17447]
- SHC3 (104357645): SHC-transforming protein 3 isoform X1 [K17448]
- SHC4 (104357518): SHC-transforming protein 4 isoform X1 [K17449]
- GRB2 (104358937): growth factor receptor-bound protein 2 [K04364]
- SOS2 (104357305): son of sevenless homolog 2 [K03099]
- SOS1 (104359645): son of sevenless homolog 1 isoform X2 [K03099]
- HRAS (104365067): GTPase HRas [K02833]
- KRAS (104360689): GTPase KRas [K07827]
- NRAS (104364594): GTPase NRas [K07828]
- BRAF (104357409): serine/threonine-protein kinase B-raf isoform X1 [K04365; EC 2.7.11.1]
- RAF1 (104365731): RAF proto-oncogene serine/threonine-protein kinase isoform X1 [K04366; EC 2.7.11.1]
- MAP2K1 (104368504): dual specificity mitogen-activated protein kinase kinase 1 [K04368; EC 2.7.12.2]
- MAP2K2 (104361599): dual specificity mitogen-activated protein kinase kinase 2 [K04369; EC 2.7.12.2]
- MAPK1 (104369247): mitogen-activated protein kinase 1 [K04371; EC 2.7.11.24]
- MKNK1 (104368709): MAP kinase-interacting serine/threonine-protein kinase 1 isoform X1 [K04372; EC 2.7.11.1]
- MKNK2 (116964636): MAP kinase-interacting serine/threonine-protein kinase 2 isoform X1 [K04372; EC 2.7.11.1]
- SOCS1 (104365489): suppressor of cytokine signaling 1 [K04694]
- SOCS2 (104364524): suppressor of cytokine signaling 2 [K04695]
- SOCS3 (116961718): suppressor of cytokine signaling 3 [K04696]
- SOCS4 (104361742): suppressor of cytokine signaling 4 [K04697]
- PTPN1 (104368210): tyrosine-protein phosphatase non-receptor type 1 isoform X1 [K05696; EC 3.1.3.48]
- PTPRF (104360052): receptor-type tyrosine-protein phosphatase F isoform X1 [K05695; EC 3.1.3.48]
- MAPK9 (104360918): mitogen-activated protein kinase 9 isoform X1 [K04440; EC 2.7.11.24]
- MAPK10 (104365312): mitogen-activated protein kinase 10 isoform X5 [K04440; EC 2.7.11.24]
- MAPK8 (104368953): mitogen-activated protein kinase 8 isoform X1 [K04440; EC 2.7.11.24]
- IKBKB (104360558): inhibitor of nuclear factor kappa-B kinase subunit beta [K07209; EC 2.7.11.10]
- INPPL1 (116962458): phosphatidylinositol 3,4,5-trisphosphate 5-phosphatase 2 [K15909; EC 3.1.3.86]
- 116963799: phosphatidylinositol 3,4,5-trisphosphate 5-phosphatase 2-like [K15909; EC 3.1.3.86]
- INPP5A (104360248): inositol polyphosphate-5-phosphatase A isoform X1 [K01106; EC 3.1.3.56]

The pathway described above: Insulin signaling pathway - Tyto alba (Barn owl)
KEGG pathway tala04910
Class: Organismal Systems > Endocrine system

Insulin binding to its receptor results in the tyrosine phosphorylation of insulin receptor substrates (IRS) by the insulin receptor tyrosine kinase (INSR). This allows association of IRSs with the regulatory subunit of phosphoinositide 3-kinase (PI3K). PI3K activates 3-phosphoinositide-dependent protein kinase 1 (PDK1), which activates Akt, a serine kinase. Akt in turn deactivates glycogen synthase kinase 3 (GSK-3), leading to activation of glycogen synthase (GYS) and thus glycogen synthesis. Activation of Akt also results in the translocation of GLUT4 vesicles from their intracellular pool to the plasma membrane, where they allow uptake of glucose into the cell. Akt also leads to mTOR-mediated activation of protein synthesis by eIF4 and p70S6K. The translocation of GLUT4 protein is also elicited through the CAP/Cbl/TC10 pathway, once Cbl is phosphorylated by INSR. Other signal transduction proteins interact with IRS including GRB2. GRB2 is part of the cascade including SOS, RAS, RAF and MEK that leads to activation of mitogen-activated protein kinase (MAPK) and mitogenic responses in the form of gene transcription. SHC is another substrate of INSR. When tyrosine phosphorylated, SHC associates with GRB2 and can thus activate the RAS/MAPK pathway independently of IRS-1.
